Organism: Homo sapiens
Evidence: text mining, prediction, high-throughput screens or automatic expansion of pathway diagrams; not curated as such by hand

Text-mined or predicted regulation:
1. Transcription factors without a cited paper, each regulates transcription of [this gene product]: E2F1, E2F4, ETS1, HNF4A [PAZAR, DoRothEA confidence D]; ELF1 [ENCODE-proximal]; FOS [HOCOMOCO, PAZAR, DoRothEA confidence C]; ZNF274 [ReMap, DoRothEA confidence D]

Intercellular roles and location: intracellular

Target: ZNF468
Identifier: Q5VIY5
Protein name: Zinc finger protein 468